A KEGG organism pathway
Organism: Polyergus mexicanus (Eukaryotes > Animals > Insects > Hymenoptera)
Projected from a reference pathway through KEGG orthologs, so not all of it need apply to this organism.

## Reactions
* UDP-alpha-D-galactose + Procollagen 5-hydroxy-L-lysine <=> UDP + 5-(D-Galactosyloxy)-L-lysine-procollagen (R03380, EC 2.4.1.50). Catalysed by collagen beta-1,O-galactosyltransferase: 138939988.
* UDP-N-acetyl-D-galactosamine + [Protein]-L-serine <=> UDP + Tn antigen (R05907, EC 2.4.1.41). Catalysed by polypeptide N-acetylgalactosaminyltransferase: 138933213, 138934751, Pgant5 (138935209), Pgant35a (138936063), Pgant7 (138937390), 138937605, Pgant2 (138937747), Pgant9 (138942832).
* UDP-D-galactose + Tn antigen <=> UDP + Thomsen-Friedenreich antigen (R05908, EC 2.4.1.122). Catalysed by glycoprotein-N-acetylgalactosamine 3-beta-galactosyltransferase: 138938885, C1galta (138943923).
* Dolichyl phosphate D-mannose + [Protein]-L-serine <=> Dolichyl phosphate + G13027 (R07620, EC 2.4.1.109). Catalysed by dolichyl-phosphate-mannose-protein mannosyltransferase: Rt (138939783), Twisted (138941029).
* UDP-D-xylose + G13051 <=> UDP + G03532 (R09290, EC 2.4.2.42). Catalysed by UDP-D-xylose:beta-D-glucoside alpha-1,3-D-xylosyltransferase: Shams (138939027).
* GDP-L-fucose + [Protein]-L-serine <=> GDP + G13052 (R09295, EC 2.4.1.221). Catalysed by peptide-O-fucosyltransferase: O-fut2 (138932983), O-fut1 (138943465).
* UDP-N-acetyl-D-glucosamine + G13052 <=> UDP + G13053 (R09296, EC 2.4.1.222). Catalysed by fringe: Fng (138939978).
* UDP-N-acetyl-D-glucosamine + [Protein]-L-serine <=> UDP + G12573 (R09304, EC 2.4.1.255). Catalysed by protein O-GlcNAc transferase: Sxc (138941366); EGF domain-specific O-GlcNAc transferase: Eogt (138932493).
* UDP-D-glucose + [Protein]-L-serine <=> UDP + G13051 (R09315, EC 2.4.1.376). Catalysed by EGF-domain serine glucosyl/xylosyltransferase: 138937954.
* UDP-D-glucuronate + Thomsen-Friedenreich antigen <=> UDP + Glucuronylated core 1 glycans (linear) (R12482, EC 2.4.1.135). Catalysed by beta-1,3-glucuronyltransferase P: Glcat-p (138935971).
* UDP-D-xylose + G03532 <=> UDP + G10913 (R12637, EC 2.4.2.62). Catalysed by xylosyl alpha-1,3-xylosyltransferase: Xxylt (138938592).

Name of this pathway: Other types of O-glycan biosynthesis - Polyergus mexicanus
KEGG pathway pmec00514
Class: Metabolism > Glycan biosynthesis and metabolism

O-linked glycosylation is the attachment of monosaccharides to the hydroxyl groups of amino acids, mostly serine and threonine, and is found in eukaryotes, archaea and bacteria. O-glycans exhibit diverse types of modifications where the innermost monosaccharide is N-acetylgalactosamine (map00512), mannose in mammals (map00515), and others (this map) including N-acetylglucosamine, fucose, glucose, galactose, mannose in yeast and arabinose in plants.
